Pyridoxal phosphate biosynthesis in Azospirillum brasilense Sp 7

Genome GCF_001315015.1 (Alphaproteobacteria); 6 of 8 orthologous groups present.

- PdxB, 4-phosphoerythronate dehydrogenase (COG1052; EC 1.1.1.290): AMK58_RS00835 (WP_035670084.1, 329 aa), AMK58_RS16050 (WP_059399176.1, 328 aa), AMK58_RS16330 (WP_035676465.1, 336 aa), AMK58_RS16645 (WP_035676338.1, 312 aa)
- dxs, Deoxyxylulose-5-phosphate synthase (COG1154; EC 2.2.1.7): AMK58_RS15560 (WP_035676876.1, 638 aa)
- pdxA, 4-hydroxy-L-threonine phosphate dehydrogenase PdxA (COG1995; EC 1.1.1.262): AMK58_RS15895 (WP_059399170.1, 342 aa)
- pdxJ, Pyridoxine 5'-phosphate synthase PdxJ (COG0854; EC 2.6.99.2): AMK58_RS17865 (WP_035679210.1, 250 aa)
- pdxK, Pyridoxal/pyridoxine/pyridoxamine kinase (COG2240; EC 2.7.1.35): AMK58_RS02525 (WP_035675856.1, 286 aa)
- pdxH, Pyridoxine/pyridoxamine 5'-phosphate oxidase (COG0259; EC 1.4.3.5): AMK58_RS09110 (WP_035674080.1, 203 aa)
Not found in this genome: SNZ1 (COG0214), SNZ2 (COG0311)
